Organism: Salinicoccus sediminis. Proteins placed by automatic annotation (unreviewed entries).

Sub-pathway: acetyl-CoA from acetate
Step 1 of 2: acetate kinase (EC 2.7.2.1). Genes: ackA (WN59_02720, A0A0M2SNF8)
  acetate + ATP = acetyl phosphate + ADP [RHEA:11352]
Step 2 of 2: phosphate acetyltransferase (EC 2.3.1.8). Genes: eutD (WN59_04380, A0A0M2SMM1)
  acetyl-CoA + phosphate = acetyl phosphate + CoA [RHEA:19521]

Not placed at a step:
Other members. Genes: WN59_01585 (A0A0M2SLI9)

Pathway: acetyl-CoA biosynthesis (metabolic intermediate biosynthesis) in Salinicoccus sediminis.
